EMBL GEMs Domibacillus indicus SD 111: Methionine Metabolism
Organism: Domibacillus indicus SD 111
24 reactions and 15 genes.
The model file names no subsystems; reactions are grouped by the subsystem or pathway that their identifiers have in BiGG, VMH, KEGG or MetaCyc, so a group may be only a fragment of its pathway.

1. 1 2 dihydroxy 3 keto 5 methylthiopentene dioxygenase  2 keto 4 methylthiobutyrate
   O2 + 1 2 dihydroxy 3 keto 5 methylthiopentene -> Formate + 2-keto-4-methylthiobutyrate  (cytosol)
   Genes: WP_046176484.1

2. Homoserine O trans acetylase, EC 2.3.1.31
   Acetyl-CoA + L-Homoserine <-> CoA + O Acetyl L homoserine  (cytosol)
   Genes: WP_046174721.1 or WP_046174990.1

3. O acetylhomoserine  thiol  lyase, EC 2.5.1.49
   Hydrogen sulfide + O Acetyl L homoserine -> Acetate + H+ + L-Homocysteine  (cytosol)
   Genes: WP_046174387.1 or WP_046174990.1

4. Methionine synthase, EC 2.1.1.13
   5-Methyltetrahydrofolate + L-Homocysteine -> H+ + L-Methionine + 5,6,7,8-Tetrahydrofolate  (cytosol)
   Genes: WP_046174779.1

5. Methionine adenosyltransferase, EC 2.5.1.6
   ATP + H2O + L-Methionine -> S-Adenosyl-L-methionine + Phosphate + Diphosphate  (cytosol)
   Genes: WP_046176640.1

6. Cytosine 5 methyltransferase, EC 2.1.1.37
   S-Adenosyl-L-methionine + Cytosine <-> S-Adenosyl-L-homocysteine + H+ + 5-Methylcytosine  (cytosol)

7. S-adenosylhomocysteine nucleosidase, EC 3.2.2.9
   S-Adenosyl-L-homocysteine + H2O -> Adenine + S-Ribosyl-L-homocysteine  (cytosol)
   Genes: WP_046173900.1 or WP_046174831.1

8. S-ribosylhomocysteine cleavage enzyme, EC 4.4.1.21
   S-Ribosyl-L-homocysteine -> 4,5-dihydroxy-2,3-pentanedione + L-Homocysteine  (cytosol)
   Genes: WP_046174445.1

9. 4,5-dihydroxy-2,3-pentanedione cyclization (spontaneous)
   4,5-dihydroxy-2,3-pentanedione -> (2R,4S)-2-methyl-2,4-dihydroxydihydrofuran-3-one  (cytosol)
   Genes: none (spontaneous)

10. (2R,4S)-2-methyl-2,3,3,4-tetrahydroxytetrahydrofuran synthesis (spontaneous)
   H2O + (2R,4S)-2-methyl-2,4-dihydroxydihydrofuran-3-one -> (2R,4S)-2-methyl-2,3,3,4-tetrahydroxytetrahydrofuran  (cytosol)
   Genes: none (spontaneous)

11. METS, EC 2.1.1.13
   5-Methyltetrahydrofolate + L-Homocysteine -> L-Methionine + 5,6,7,8-Tetrahydrofolate  (cytosol)
   Genes: WP_046174779.1

12. Methionine g lyase, EC 4.4.1.11
   H2O + L-Methionine -> 2-Oxobutanoate + Ammonium + Methanethiol  (cytosol)
   Genes: WP_046174387.1

13. Methionine oxidation (spontaneous)
   Hydrogen peroxide + L-Methionine -> H2O + L-Methionine Sulfoxide  (cytosol)
   Genes: none (spontaneous)

14. L-methionine-S-oxide reductase, EC 1.8.4.14
   L-Methionine Sulfoxide + Reduced thioredoxin -> H2O + L-Methionine + Oxidized thioredoxin  (cytosol)
   Genes: WP_046173651.1 or WP_046174158.1 or (WP_046174009.1 and WP_046174158.1) or (WP_046174158.1 and WP_046174388.1)

15. Methionine oxidation 2 (spontaneous)
   Hydrogen peroxide + L-Methionine -> H2O + L-methionine-R-sulfoxide  (cytosol)
   Genes: none (spontaneous)

16. L-methionine-R-sulfoxide reductase, EC 1.8.4.14
   L-methionine-R-sulfoxide + Reduced thioredoxin -> H2O + L-Methionine + Oxidized thioredoxin  (cytosol)
   Genes: WP_046173651.1

17. Metb1, EC 2.5.1.48
   L-Cysteine + O Acetyl L homoserine -> Acetate + L-Cystathionine + H+  (cytosol)
   Genes: WP_046174387.1

18. Cystathionine g lyase, EC 4.4.1.1
   L-Cystathionine + H2O -> 2-Oxobutanoate + L-Cysteine + Ammonium  (cytosol)
   Genes: WP_046174387.1

19. O-succinylhomoserine lyase (L-cysteine), EC 2.5.1.48
   L-Cysteine + O-Succinyl-L-homoserine -> L-Cystathionine + H+ + Succinate  (cytosol)
   Genes: WP_046174387.1

20. Cystathionine b-lyase, EC 4.4.1.8
   L-Cystathionine + H2O -> L-Homocysteine + Ammonium + Pyruvate  (cytosol)
   Genes: WP_046174387.1 or WP_046176615.1

21. Homoserine O-succinyltransferase, EC 2.3.1.46
   L-Homoserine + Succinyl-CoA -> CoA + O-Succinyl-L-homoserine  (cytosol)
   Genes: WP_046174721.1

22. O succinylhomoserine lyase  H2S, EC 2.5.1.-, 2.5.1.48
   Hydrogen sulfide + O-Succinyl-L-homoserine -> L-Homocysteine + Succinate  (cytosol)
   Genes: WP_046175224.1

23. O-succinylhomoserine lyase (H2S), EC 2.5.1.48
   Hydrogen sulfide + O-Succinyl-L-homoserine -> H+ + L-Homocysteine + Succinate  (cytosol)
   Genes: WP_046174387.1 or WP_046174990.1

24. O succinylhomoserine lyase  elimination   reversible, EC 4.2.99.9
   H2O + O-Succinyl-L-homoserine -> 2-Oxobutanoate + H+ + Ammonium + Succinate  (cytosol)
   Genes: WP_046174387.1 or WP_046175224.1